EMBL GEMs Paracoccus saliphilus DSM 18447: Glycerophospholipid metabolism
Organism: Paracoccus saliphilus DSM 18447
106 reactions and 17 genes.
The model file names no subsystems; reactions are grouped by the subsystem or pathway that their identifiers have in BiGG, VMH, KEGG or MetaCyc, so a group may be only a fragment of its pathway.

reaction | equation | compartment | EC | gene rule | PMID
Acyl-(acyl carrier protein):phosphate acyltransferase (C12:0) | Dodecanoyl-ACP (n-C12:0ACP) + H+ + Phosphate => Acyl carrier protein + Dodecanoly-phosphate (n-C12:0) | cytosol | - | WP_076523136.1 or (WP_076523136.1 and WP_076523198.1) | -
Acyl-phosphate:glycerol-3-phosphate acyltransferase (C12:0) | Dodecanoly-phosphate (n-C12:0) + Glycerol 3-phosphate => 1-dodecanoyl-sn-glycerol 3-phosphate + H+ + Phosphate | cytosol | - | WP_076527431.1 | -
1-tetradecanoyl-sn-glycerol 3-phosphate O-acyltransferase (n-C12:0) | 1-dodecanoyl-sn-glycerol 3-phosphate + Dodecanoyl-ACP (n-C12:0ACP) => Acyl carrier protein + 1,2-didodecanoyl-sn-glycerol 3-phosphate | cytosol | 2.3.1.51 | WP_076524828.1 or WP_076527335.1 | -
CDP-diacylglycerol synthetase (n-C12:0) | CTP + H+ + 1,2-didodecanoyl-sn-glycerol 3-phosphate => CDP-1,2-didodecanoylglycerol + Diphosphate | cytosol | 2.7.7.41 | WP_076524827.1 or WP_076525670.1 | -
Phosphatidylglycerol synthase (n-C12:0) | CDP-1,2-didodecanoylglycerol + Glycerol 3-phosphate => CMP + H+ + Phosphatidylglycerophosphate (didodecanoyl, n-C12:0) | cytosol | 2.7.8.5 | WP_076527424.1 | -
Phosphatidylglycerol phosphate phosphatase (n-C14:0) | H2O + Phosphatidylglycerophosphate (didodecanoyl, n-C12:0) => Phosphatidylglycerol (didodecanoyl, n-C12:0) + Phosphate | cytosol | 3.1.3.27 | WP_076524353.1 | -
Acyl-(acyl carrier protein):phosphate acyltransferase (C14:0) | H+ + Myristoyl-ACP (n-C14:0ACP) + Phosphate => Acyl carrier protein + Tetradecanoyl-phosphate (n-C14:0) | cytosol | - | WP_076523136.1 or (WP_076523136.1 and WP_076523198.1) | -
Acyl-phosphate:glycerol-3-phosphate acyltransferase (C14:0) | Glycerol 3-phosphate + Tetradecanoyl-phosphate (n-C14:0) => 1-tetradecanoyl-sn-glycerol 3-phosphate + H+ + Phosphate | cytosol | - | WP_076527431.1 | -
1-tetradecanoyl-sn-glycerol 3-phosphate O-acyltransferase (n-C14:0) | 1-tetradecanoyl-sn-glycerol 3-phosphate + Myristoyl-ACP (n-C14:0ACP) => Acyl carrier protein + 1,2-ditetradecanoyl-sn-glycerol 3-phosphate | cytosol | 2.3.1.51 | WP_076527335.1 | -
CDP-diacylglycerol synthetase (n-C14:0) | CTP + H+ + 1,2-ditetradecanoyl-sn-glycerol 3-phosphate => CDP-1,2-ditetradecanoylglycerol + Diphosphate | cytosol | 2.7.7.41 | WP_076524827.1 or WP_076525670.1 | -
Phosphatidylglycerol synthase (n-C14:0) | CDP-1,2-ditetradecanoylglycerol + Glycerol 3-phosphate => CMP + H+ + Phosphatidylglycerophosphate (ditetradecanoyl, n-C14:0) | cytosol | - | WP_076527424.1 | -
Phosphatidylglycerol phosphate phosphatase (n-C14:0) | H2O + Phosphatidylglycerophosphate (ditetradecanoyl, n-C14:0) => Phosphatidylglycerol (ditetradecanoyl, n-C14:0) + Phosphate | cytosol | - | WP_076524353.1 | -
Acyl-(acyl carrier protein):phosphate acyltransferase (C14:1) | H+ + Phosphate + Cis-tetradec-7-enoyl-[acyl-carrier protein] (n-C14:1) => Acyl carrier protein + Tetradecanoyl-phosphate (n-C14:1) | cytosol | - | WP_076523136.1 or (WP_076523136.1 and WP_076523198.1) | -
Acyl-phosphate:glycerol-3-phosphate acyltransferase (C14:1) | Glycerol 3-phosphate + Tetradecanoyl-phosphate (n-C14:1) => 1-tetradec-7-enoyl-sn-glycerol 3-phosphate + H+ + Phosphate | cytosol | - | WP_076527431.1 | -
1-tetradec-7-enoyl-sn-glycerol 3-phosphate O-acyltransferase (n-C14:1) | 1-tetradec-7-enoyl-sn-glycerol 3-phosphate + Cis-tetradec-7-enoyl-[acyl-carrier protein] (n-C14:1) => Acyl carrier protein + 1,2-ditetradec-7-enoyl-sn-glycerol 3-phosphate | cytosol | 2.3.1.51 | WP_076527335.1 | -
CDP-diacylglycerol synthetase (n-C14:1) | CTP + H+ + 1,2-ditetradec-7-enoyl-sn-glycerol 3-phosphate => CDP-1,2-ditetradec-7-enoylglycerol + Diphosphate | cytosol | 2.7.7.41 | WP_076524827.1 or WP_076525670.1 | -
Phosphatidylglycerol synthase (n-C14:1) | CDP-1,2-ditetradec-7-enoylglycerol + Glycerol 3-phosphate => CMP + H+ + Phosphatidylglycerophosphate (ditetradec-7-enoyl, n-C14:1) | cytosol | - | WP_076527424.1 | -
Phosphatidylglycerol phosphate phosphatase (n-C14:1) | H2O + Phosphatidylglycerophosphate (ditetradec-7-enoyl, n-C14:1) => Phosphatidylglycerol (ditetradec-7-enoyl, n-C14:1) + Phosphate | cytosol | - | WP_076524353.1 | -
Acyl-(acyl carrier protein):phosphate acyltransferase (C16:0) | H+ + Palmitoyl-ACP (n-C16:0ACP) + Phosphate => Acyl carrier protein + Hexadecanoyl-phosphate (n-C16:0) | cytosol | - | WP_076523136.1 or (WP_076523136.1 and WP_076523198.1) | -
Acyl-phosphate:glycerol-3-phosphate acyltransferase (C16:0) | Glycerol 3-phosphate + Hexadecanoyl-phosphate (n-C16:0) => 1-hexadecanoyl-sn-glycerol 3-phosphate + H+ + Phosphate | cytosol | - | WP_076527431.1 | -
1-hexadecanoyl-sn-glycerol 3-phosphate O-acyltransferase (n-C16:0) | 1-hexadecanoyl-sn-glycerol 3-phosphate + Palmitoyl-ACP (n-C16:0ACP) => Acyl carrier protein + 1,2-dihexadecanoyl-sn-glycerol 3-phosphate | cytosol | 2.3.1.51 | WP_076524828.1 or WP_076527335.1 | -
CDP-diacylglycerol synthetase (n-C16:0) | CTP + H+ + 1,2-dihexadecanoyl-sn-glycerol 3-phosphate => CDP-1,2-dihexadecanoylglycerol + Diphosphate | cytosol | 2.7.7.41 | WP_076524827.1 or WP_076525670.1 | -
Phosphatidylglycerol synthase (n-C16:0) | CDP-1,2-dihexadecanoylglycerol + Glycerol 3-phosphate => CMP + H+ + Phosphatidylglycerophosphate (dihexadecanoyl, n-C16:0) | cytosol | 2.7.8.5 | WP_076527424.1 | -
Phosphatidylglycerol phosphate phosphatase (n-C16:0) | H2O + Phosphatidylglycerophosphate (dihexadecanoyl, n-C16:0) => Phosphatidylglycerol (dihexadecanoyl, n-C16:0) + Phosphate | cytosol | 3.1.3.27 | WP_076524353.1 | -
Phosphatidylserine syntase (n-C16:0) | CDP-1,2-dihexadecanoylglycerol + L-Serine => CMP + H+ + Phosphatidylserine (dihexadecanoyl, n-C16:0) | cytosol | 2.7.8.8 | WP_076523555.1 | -
Phosphatidylserine decarboxylase (n-C16:0) | H+ + Phosphatidylserine (dihexadecanoyl, n-C16:0) => CO2 + Phosphatidylethanolamine (dihexadecanoyl, n-C16:0) | cytosol | 4.1.1.65 | WP_076523557.1 | -
Acyl-(acyl carrier protein):phosphate acyltransferase (C16:1) | H+ + Cis-hexadec-9-enoyl-[acyl-carrier protein] (n-C16:1) + Phosphate => Acyl carrier protein + Hexadecanoyl-phosphate (n-C16:1) | cytosol | - | WP_076523136.1 or (WP_076523136.1 and WP_076523198.1) | -
Acyl-phosphate:glycerol-3-phosphate acyltransferase (C16:1) | Glycerol 3-phosphate + Hexadecanoyl-phosphate (n-C16:1) => 1-hexadec-9-enoyl-sn-glycerol 3-phosphate + H+ + Phosphate | cytosol | - | WP_076527431.1 | -
1-hexadec-7-enoyl-sn-glycerol 3-phosphate O-acyltransferase (n-C16:1) | 1-hexadec-9-enoyl-sn-glycerol 3-phosphate + Cis-hexadec-9-enoyl-[acyl-carrier protein] (n-C16:1) => Acyl carrier protein + 1,2-dihexadec-9-enoyl-sn-glycerol 3-phosphate | cytosol | 2.3.1.51 | WP_076524828.1 or WP_076527335.1 | -
CDP-diacylglycerol synthetase (n-C16:1) | CTP + H+ + 1,2-dihexadec-9-enoyl-sn-glycerol 3-phosphate => CDP-1,2-dihexadec-9-enoylglycerol + Diphosphate | cytosol | 2.7.7.41 | WP_076524827.1 or WP_076525670.1 | -
Phosphatidylglycerol synthase (n-C16:1) | CDP-1,2-dihexadec-9-enoylglycerol + Glycerol 3-phosphate => CMP + H+ + Phosphatidylglycerophosphate (dihexadec-9-enoyl, n-C16:1) | cytosol | 2.7.8.5 | WP_076527424.1 | -
Phosphatidylglycerol phosphate phosphatase (n-C16:1) | H2O + Phosphatidylglycerophosphate (dihexadec-9-enoyl, n-C16:1) => Phosphatidylglycerol (dihexadec-9-enoyl, n-C16:1) + Phosphate | cytosol | 3.1.3.27 | WP_076524353.1 | -
Acyl-(acyl carrier protein):phosphate acyltransferase (C18:0) | H+ + Octadecanoyl-ACP (n-C18:0ACP) + Phosphate => Acyl carrier protein + Octadecanoyl-phosphate (n-C18:0) | cytosol | - | WP_076523136.1 or (WP_076523136.1 and WP_076523198.1) | -
Acyl-phosphate:glycerol-3-phosphate acyltransferase (C18:0) | Glycerol 3-phosphate + Octadecanoyl-phosphate (n-C18:0) => 1-octadecanoyl-sn-glycerol 3-phosphate + H+ + Phosphate | cytosol | - | WP_076527431.1 | -
1-octadecanoyl-sn-glycerol 3-phosphate O-acyltransferase (n-C18:0) | 1-octadecanoyl-sn-glycerol 3-phosphate + Octadecanoyl-ACP (n-C18:0ACP) => Acyl carrier protein + 1,2-dioctadecanoyl-sn-glycerol 3-phosphate | cytosol | 2.3.1.51 | WP_076524828.1 or WP_076527335.1 | -
CDP-diacylglycerol synthetase (n-C18:0) | CTP + H+ + 1,2-dioctadecanoyl-sn-glycerol 3-phosphate => CDP-1,2-dioctadecanoylglycerol + Diphosphate | cytosol | 2.7.7.41 | WP_076524827.1 or WP_076525670.1 | -
Phosphatidylglycerol synthase (n-C18:0) | CDP-1,2-dioctadecanoylglycerol + Glycerol 3-phosphate => CMP + H+ + Phosphatidylglycerophosphate (dioctadecanoyl, n-C18:0) | cytosol | 2.7.8.5 | WP_076527424.1 | -
Phosphatidylglycerol phosphate phosphatase (n-C18:0) | H2O + Phosphatidylglycerophosphate (dioctadecanoyl, n-C18:0) => Phosphatidylglycerol (dioctadecanoyl, n-C18:0) + Phosphate | cytosol | 3.1.3.27 | WP_076524353.1 | -
Phosphatidylserine syntase (n-C18:0) | CDP-1,2-dioctadecanoylglycerol + L-Serine => CMP + H+ + Phosphatidylserine (dioctadecanoyl, n-C18:0) | cytosol | 2.7.8.8 | WP_076523555.1 | -
Phosphatidylserine decarboxylase (n-C18:0) | H+ + Phosphatidylserine (dioctadecanoyl, n-C18:0) => CO2 + Phosphatidylethanolamine (dioctadecanoyl, n-C18:0) | cytosol | 4.1.1.65 | WP_076523557.1 | -
Acyl-(acyl carrier protein):phosphate acyltransferase (C18:1) | H+ + Cis-octadec-11-enoyl-[acyl-carrier protein] (n-C18:1) + Phosphate => Acyl carrier protein + Octadecanoyl-phosphate (n-C18:1) | cytosol | - | WP_076523136.1 or (WP_076523136.1 and WP_076523198.1) | -
Acyl-phosphate:glycerol-3-phosphate acyltransferase (C18:1) | Glycerol 3-phosphate + Octadecanoyl-phosphate (n-C18:1) => 1-octadec-11-enoyl-sn-glycerol 3-phosphate + H+ + Phosphate | cytosol | - | WP_076527431.1 | -
1-octadec-7-enoyl-sn-glycerol 3-phosphate O-acyltransferase (n-C18:1) | 1-octadec-11-enoyl-sn-glycerol 3-phosphate + Cis-octadec-11-enoyl-[acyl-carrier protein] (n-C18:1) => Acyl carrier protein + 1,2-dioctadec-11-enoyl-sn-glycerol 3-phosphate | cytosol | 2.3.1.51 | WP_076524828.1 or WP_076527335.1 | -
CDP-diacylglycerol synthetase (n-C18:1) | CTP + H+ + 1,2-dioctadec-11-enoyl-sn-glycerol 3-phosphate => CDP-1,2-dioctadec-11-enoylglycerol + Diphosphate | cytosol | 2.7.7.41 | WP_076524827.1 or WP_076525670.1 | -
Phosphatidylglycerol synthase (n-C18:1) | CDP-1,2-dioctadec-11-enoylglycerol + Glycerol 3-phosphate => CMP + H+ + Phosphatidylglycerophosphate (dioctadec-11-enoyl, n-C18:1) | cytosol | 2.7.8.5 | WP_076527424.1 | -
Phosphatidylglycerol phosphate phosphatase (n-C18:1) | H2O + Phosphatidylglycerophosphate (dioctadec-11-enoyl, n-C18:1) => Phosphatidylglycerol (dioctadec-11-enoyl, n-C18:1) + Phosphate | cytosol | 3.1.3.27 | WP_076524353.1 | -
Aldose reductase (acetol) | Acetol + H+ + NADH => (R)-Propane-1,2-diol + NAD+ | cytosol | - | WP_076523849.1 | -
Glycerophosphodiester phosphodiesterase (Glycerophosphocholine) | Sn-Glycero-3-phosphocholine + H2O => Choline + Glycerol 3-phosphate + H+ | cytosol | 3.1.4.46 | WP_076526224.1 or WP_076527264.1 | -
Glycerol-3-phosphate dehydrogenase (NAD) | Glycerol 3-phosphate + NAD+ <=> Dihydroxyacetone phosphate + H+ + NADH | cytosol | 1.1.1.94 | WP_076524649.1 | -
Glycerophosphodiester phosphodiesterase (Glycerophosphocholine) | Sn-Glycero-3-phosphocholine + H2O => Choline + Glycerol 3-phosphate + H+ | periplasm | 3.1.4.46 | - | -
Glycerophosphodiester phosphodiesterase (Glycerophosphoserine) | Glycerophosphoserine + H2O => Glycerol 3-phosphate + H+ + L-Serine | cytosol | 3.1.4.46 | WP_076527264.1 | -
Glycerophosphodiester phosphodiesterase (Glycerophosphoglycerol) | Glycerophosphoglycerol + H2O => Glycerol + Glycerol 3-phosphate + H+ | cytosol | 3.1.4.46 | WP_076526224.1 or WP_076527264.1 | -
Glycerophosphodiester phosphodiesterase (Glycerophosphoinositol) | Sn-Glycero-3-phospho-1-inositol + H2O => Glycerol 3-phosphate + H+ + Myo-Inositol | cytosol | 3.1.4.44 | WP_076527264.1 | -
Lysophospholipase L2 (2-acylglycerophosphotidate, n-C12:0) | 2-dodecanoyl-sn-glycerol 3-phosphate + H2O => Dodecanoate (n-C12:0) + Glycerol 3-phosphate + 2 H+ | cytosol | 3.1.1.5 | WP_084202973.1 | -
2-acyl-glycerophospho-ethanolamine acyltransferase (n-C12:0) | 2-Acyl-sn-glycero-3-phosphoethanolamine (n-C12:0) + ATP + Dodecanoate (n-C12:0) => AMP + Phosphatidylethanolamine (didodecanoyl, n-C12:0) + Diphosphate | cytosol | - | WP_076524828.1 | -
Lysophospholipase L2 (2-acylglycerophosphotidate, n-C14:0) | 2-tetradecanoyl-sn-glycerol 3-phosphate + H2O => Glycerol 3-phosphate + 2 H+ + Tetradecanoate (n-C14:0) | cytosol | 3.1.1.5 | WP_084202973.1 | -
2-acyl-glycerophospho-ethanolamine acyltransferase (n-C14:0) | 2-Acyl-sn-glycero-3-phosphoethanolamine (n-C14:0) + ATP + Tetradecanoate (n-C14:0) => AMP + Phosphatidylethanolamine (ditetradecanoyl, n-C14:0) + Diphosphate | cytosol | - | WP_076524828.1 | -
Lysophospholipase L2 (2-acylglycerophosphotidate, n-C14:1) | 2-tetradec-7-enoyl-sn-glycerol 3-phosphate + H2O => Glycerol 3-phosphate + 2 H+ + Tetradecenoate (n-C14:1) | cytosol | 3.1.1.5 | WP_084202973.1 | -
2-acyl-glycerophospho-ethanolamine acyltransferase (n-C14:1) | 2-Acyl-sn-glycero-3-phosphoethanolamine (n-C14:1) + ATP + Tetradecenoate (n-C14:1) => AMP + Phosphatidylethanolamine (ditetradec-7-enoyl, n-C14:1) + Diphosphate | cytosol | - | WP_076524828.1 | -
Lysophospholipase L2 (2-acylglycerophosphotidate, n-C16:0) | 2-hexadecanoyl-sn-glycerol 3-phosphate + H2O => Glycerol 3-phosphate + 2 H+ + Hexadecanoate (n-C16:0) | cytosol | 3.1.1.5 | WP_084202973.1 | -
2-acyl-glycerophospho-ethanolamine acyltransferase (n-C16:0) | 2-Acyl-sn-glycero-3-phosphoethanolamine (n-C16:0) + ATP + Hexadecanoate (n-C16:0) => AMP + Phosphatidylethanolamine (dihexadecanoyl, n-C16:0) + Diphosphate | cytosol | 2.3.1.40 | WP_076524828.1 | -
Lysophospholipase L2 (2-acylglycerophosphotidate, n-C16:1) | 2-hexadec-9-enoyl-sn-glycerol 3-phosphate + H2O => Glycerol 3-phosphate + 2 H+ + Hexadecenoate (n-C16:1) | cytosol | - | WP_084202973.1 | -
2-acyl-glycerophospho-ethanolamine acyltransferase (n-C16:1) | 2-Acyl-sn-glycero-3-phosphoethanolamine (n-C16:1) + ATP + Hexadecenoate (n-C16:1) => AMP + Phosphatidylethanolamine (dihexadec-9enoyl, n-C16:1) + Diphosphate | cytosol | - | WP_076524828.1 | -
Lysophospholipase L2 (2-acylglycerophosphotidate, n-C18:0) | 2-octadecanoyl-sn-glycerol 3-phosphate + H2O => Glycerol 3-phosphate + 2 H+ + Octadecanoate (n-C18:0) | cytosol | 3.1.1.5 | WP_084202973.1 | -
2-acyl-glycerophospho-ethanolamine acyltransferase (n-C18:0) | 2-Acyl-sn-glycero-3-phosphoethanolamine (n-C18:0) + ATP + Octadecanoate (n-C18:0) => AMP + Phosphatidylethanolamine (dioctadecanoyl, n-C18:0) + Diphosphate | cytosol | 2.3.1.40 | WP_076524828.1 | -
Lysophospholipase L2 (2-acylglycerophosphotidate, n-C18:1) | 2-octadec-11-enoyl-sn-glycerol 3-phosphate + H2O => Glycerol 3-phosphate + 2 H+ + Octadecenoate (n-C18:1) | cytosol | - | WP_084202973.1 | -
2-acyl-glycerophospho-ethanolamine acyltransferase (n-C18:1) | 2-Acyl-sn-glycero-3-phosphoethanolamine (n-C18:1) + ATP + Octadecenoate (n-C18:1) => AMP + Phosphatidylethanolamine (dioctadec-11-enoyl, n-C18:1) + Diphosphate | cytosol | - | WP_076524828.1 | -
Lysophospholipase L2 (2-acylglycerophosphoethanolamine, n-C16:0) | 2-Acyl-sn-glycero-3-phosphoethanolamine (n-C16:0) + H2O => Sn-Glycero-3-phosphoethanolamine + H+ + Hexadecanoate (n-C16:0) | cytosol | 3.1.1.5 | WP_084202973.1 | -
Glycerophosphodiester phosphodiesterase (Glycerophosphoethanolamine) | Sn-Glycero-3-phosphoethanolamine + H2O => Ethanolamine + Glycerol 3-phosphate + H+ | cytosol | 3.1.4.46 | WP_076526224.1 or WP_076527264.1 | -
Lysophospholipase L2 (2-acylglycerophosphoethanolamine, n-C18:0) | 2-Acyl-sn-glycero-3-phosphoethanolamine (n-C18:0) + H2O => Sn-Glycero-3-phosphoethanolamine + H+ + Octadecanoate (n-C18:0) | cytosol | 3.1.1.5 | WP_084202973.1 | -
Phosphatidylglycerol phosphate phosphatase (periplasm, n-C14:0) | H2O + Phosphatidylglycerophosphate (didodecanoyl, n-C12:0) => Phosphatidylglycerol (didodecanoyl, n-C12:0) + Phosphate | periplasm | 3.1.3.27 | WP_076524353.1 | -
Cardiolipin synthase (periplasmic, n-C12:0) | 2 Phosphatidylglycerol (didodecanoyl, n-C12:0) <=> Cardiolipin (tetradodecanoyl, n-C12:0) + Glycerol | periplasm | - | WP_076522470.1 | -
Cardiolipin hydrolase (periplasm, n-C12:0) | Cardiolipin (tetradodecanoyl, n-C12:0) + H2O => H+ + 1,2-didodecanoyl-sn-glycerol 3-phosphate + Phosphatidylglycerol (didodecanoyl, n-C12:0) | periplasm | - | - | -
Phospholipase A1 (phosphatidate, n-C12:0) (periplasm) | H2O + 1,2-didodecanoyl-sn-glycerol 3-phosphate => 2-dodecanoyl-sn-glycerol 3-phosphate + Dodecanoate (n-C12:0) | periplasm | 3.1.1.32 | - | -
Cardiolipin synthase (periplasmic, n-C14:0) | 2 Phosphatidylglycerol (ditetradecanoyl, n-C14:0) <=> Cardiolipin (tetratetradecanoyl, n-C14:0) + Glycerol | periplasm | - | WP_076522470.1 | -
Cardiolipin hydrolase (periplasm, n-C14:0) | Cardiolipin (tetratetradecanoyl, n-C14:0) + H2O => H+ + 1,2-ditetradecanoyl-sn-glycerol 3-phosphate + Phosphatidylglycerol (ditetradecanoyl, n-C14:0) | periplasm | - | - | -
Phospholipase A1 (phosphatidate, n-C14:0) (periplasm) | H2O + 1,2-ditetradecanoyl-sn-glycerol 3-phosphate => 2-tetradecanoyl-sn-glycerol 3-phosphate + Tetradecanoate (n-C14:0) | periplasm | 3.1.1.32 | - | -
Cardiolipin synthase (periplasmic, n-C14:1) | 2 Phosphatidylglycerol (ditetradec-7-enoyl, n-C14:1) <=> Cardiolipin (tetratetradec-7-enoyl, n-C14:1) + Glycerol | periplasm | - | WP_076522470.1 | -
Cardiolipin hydrolase (periplasm, n-C14:1) | Cardiolipin (tetratetradec-7-enoyl, n-C14:1) + H2O => H+ + 1,2-ditetradec-7-enoyl-sn-glycerol 3-phosphate + Phosphatidylglycerol (ditetradec-7-enoyl, n-C14:1) | periplasm | - | - | -
Phospholipase A1 (phosphatidate, n-C14:1) (periplasm) | H2O + 1,2-ditetradec-7-enoyl-sn-glycerol 3-phosphate => 2-tetradec-7-enoyl-sn-glycerol 3-phosphate + Tetradecenoate (n-C14:1) | periplasm | 3.1.1.32 | - | -
Cardiolipin synthase (periplasmic, n-C16:0) | 2 Phosphatidylglycerol (dihexadecanoyl, n-C16:0) <=> Cardiolipin (tetrahexadecanoyl, n-C16:0) + Glycerol | periplasm | - | WP_076522470.1 | -
Cardiolipin hydrolase (periplasm, n-C16:0) | Cardiolipin (tetrahexadecanoyl, n-C16:0) + H2O => H+ + 1,2-dihexadecanoyl-sn-glycerol 3-phosphate + Phosphatidylglycerol (dihexadecanoyl, n-C16:0) | periplasm | - | - | -
Phospholipase A1 (phosphatidate, n-C16:0) (periplasm) | H2O + 1,2-dihexadecanoyl-sn-glycerol 3-phosphate => 2-hexadecanoyl-sn-glycerol 3-phosphate + Hexadecanoate (n-C16:0) | periplasm | 3.1.1.32 | - | -
Cardiolipin synthase (periplasmic, n-C16:1) | 2 Phosphatidylglycerol (dihexadec-9-enoyl, n-C16:1) <=> Cardiolipin (tetrahexadec-9-enoyl, n-C16:1) + Glycerol | periplasm | - | WP_076522470.1 | -
Cardiolipin hydrolase (periplasm, n-C16:1) | Cardiolipin (tetrahexadec-9-enoyl, n-C16:1) + H2O => H+ + 1,2-dihexadec-9-enoyl-sn-glycerol 3-phosphate + Phosphatidylglycerol (dihexadec-9-enoyl, n-C16:1) | periplasm | - | - | -
Phospholipase A1 (phosphatidate, n-C16:1) (periplasm) | H2O + 1,2-dihexadec-9-enoyl-sn-glycerol 3-phosphate => 2-hexadec-9-enoyl-sn-glycerol 3-phosphate + Hexadecenoate (n-C16:1) | periplasm | - | - | -
Cardiolipin synthase (periplasmic, n-C18:0) | 2 Phosphatidylglycerol (dioctadecanoyl, n-C18:0) <=> Cardiolipin (tetraoctadecanoyl, n-C18:0) + Glycerol | periplasm | - | WP_076522470.1 | -
Cardiolipin hydrolase (periplasm, n-C18:0) | Cardiolipin (tetraoctadecanoyl, n-C18:0) + H2O => H+ + 1,2-dioctadecanoyl-sn-glycerol 3-phosphate + Phosphatidylglycerol (dioctadecanoyl, n-C18:0) | periplasm | - | - | -
Phospholipase A1 (phosphatidate, n-C18:0) (periplasm) | H2O + 1,2-dioctadecanoyl-sn-glycerol 3-phosphate => 2-octadecanoyl-sn-glycerol 3-phosphate + Octadecanoate (n-C18:0) | periplasm | 3.1.1.32 | - | -
Cardiolipin synthase (periplasmic, n-C18:1) | 2 Phosphatidylglycerol (dioctadec-11-enoyl, n-C18:1) <=> Cardiolipin (tetraoctadec-11-enoyl, n-C18:1) + Glycerol | periplasm | - | WP_076522470.1 | -
Cardiolipin hydrolase (periplasm, n-C18:1) | Cardiolipin (tetraoctadec-11-enoyl, n-C18:1) + H2O => H+ + 1,2-dioctadec-11-enoyl-sn-glycerol 3-phosphate + Phosphatidylglycerol (dioctadec-11-enoyl, n-C18:1) | periplasm | - | - | -
Phospholipase A1 (phosphatidate, n-C18:1) (periplasm) | H2O + 1,2-dioctadec-11-enoyl-sn-glycerol 3-phosphate => 2-octadec-11-enoyl-sn-glycerol 3-phosphate + Octadecenoate (n-C18:1) | periplasm | - | - | -
Phosphatidylglycerol phosphate phosphatase (periplasm, n-C14:0) | H2O + Phosphatidylglycerophosphate (ditetradecanoyl, n-C14:0) => Phosphatidylglycerol (ditetradecanoyl, n-C14:0) + Phosphate | periplasm | - | WP_076524353.1 | -
Phosphatidylglycerol phosphate phosphatase (periplasm, n-C14:1) | H2O + Phosphatidylglycerophosphate (ditetradec-7-enoyl, n-C14:1) => Phosphatidylglycerol (ditetradec-7-enoyl, n-C14:1) + Phosphate | periplasm | - | WP_076524353.1 | -
Phosphatidylglycerol phosphate phosphatase (periplasm, n-C16:0) | H2O + Phosphatidylglycerophosphate (dihexadecanoyl, n-C16:0) => Phosphatidylglycerol (dihexadecanoyl, n-C16:0) + Phosphate | periplasm | 3.1.3.27 | WP_076524353.1 | -
Phosphatidylglycerol phosphate phosphatase (periplasm, n-C16:1) | H2O + Phosphatidylglycerophosphate (dihexadec-9-enoyl, n-C16:1) => Phosphatidylglycerol (dihexadec-9-enoyl, n-C16:1) + Phosphate | periplasm | 3.1.3.27 | WP_076524353.1 | -
Phosphatidylglycerol phosphate phosphatase (periplasm, n-C18:0) | H2O + Phosphatidylglycerophosphate (dioctadecanoyl, n-C18:0) => Phosphatidylglycerol (dioctadecanoyl, n-C18:0) + Phosphate | periplasm | 3.1.3.27 | WP_076524353.1 | -
Phosphatidylglycerol phosphate phosphatase (periplasm, n-C18:1) | H2O + Phosphatidylglycerophosphate (dioctadec-11-enoyl, n-C18:1) => Phosphatidylglycerol (dioctadec-11-enoyl, n-C18:1) + Phosphate | periplasm | 3.1.3.27 | WP_076524353.1 | -
Phospholipase A1 (phosphatidylethanolamine, n-C12:0) (periplasm) | H2O + Phosphatidylethanolamine (didodecanoyl, n-C12:0) => 2-Acyl-sn-glycero-3-phosphoethanolamine (n-C12:0) + Dodecanoate (n-C12:0) + H+ | periplasm | - | - | -
Phospholipase A1 (phosphatidylethanolamine, n-C14:0) (periplasm) | H2O + Phosphatidylethanolamine (ditetradecanoyl, n-C14:0) => 2-Acyl-sn-glycero-3-phosphoethanolamine (n-C14:0) + H+ + Tetradecanoate (n-C14:0) | periplasm | - | - | -
Phospholipase A1 (phosphatidylethanolamine, n-C14:1) (periplasm) | H2O + Phosphatidylethanolamine (ditetradec-7-enoyl, n-C14:1) => 2-Acyl-sn-glycero-3-phosphoethanolamine (n-C14:1) + H+ + Tetradecenoate (n-C14:1) | periplasm | - | - | -
Phospholipase A1 (phosphatidylethanolamine, n-C16:0) (periplasm) | H2O + Phosphatidylethanolamine (dihexadecanoyl, n-C16:0) => 2-Acyl-sn-glycero-3-phosphoethanolamine (n-C16:0) + H+ + Hexadecanoate (n-C16:0) | periplasm | 3.1.1.32 | - | -
Phospholipase A1 (phosphatidylethanolamine, n-C16:1) (periplasm) | H2O + Phosphatidylethanolamine (dihexadec-9enoyl, n-C16:1) => 2-Acyl-sn-glycero-3-phosphoethanolamine (n-C16:1) + H+ + Hexadecenoate (n-C16:1) | periplasm | - | - | -
Phospholipase A1 (phosphatidylethanolamine, n-C18:0) (periplasm) | H2O + Phosphatidylethanolamine (dioctadecanoyl, n-C18:0) => 2-Acyl-sn-glycero-3-phosphoethanolamine (n-C18:0) + H+ + Octadecanoate (n-C18:0) | periplasm | 3.1.1.32 | - | -
Phospholipase A1 (phosphatidylethanolamine, n-C18:1) (periplasm) | H2O + Phosphatidylethanolamine (dioctadec-11-enoyl, n-C18:1) => 2-Acyl-sn-glycero-3-phosphoethanolamine (n-C18:1) + H+ + Octadecenoate (n-C18:1) | periplasm | - | - | -
Sulfite reductase | 5 H+ + 3 NADH + Sulfite => 3 H2O + Hydrogen sulfide + 3 NAD+ | cytosol | - | - | -